Galactose metabolism in Streptococcus criceti HS-6

Class: Carbohydrate metabolism. Proteins placed by automatic annotation (unreviewed entries).

Member: galactokinase (EC 2.7.1.6). Genes: galK (STRCR_1225, G5JTX5)
  alpha-D-galactose + ATP = alpha-D-galactose 1-phosphate + ADP + H(+) [RHEA:13553]
Member: UDP-glucose--hexose-1-phosphate uridylyltransferase (EC 2.7.7.12). Genes: galT (STRCR_1226, G5JTX6)
  alpha-D-galactose 1-phosphate + UDP-alpha-D-glucose = alpha-D-glucose 1-phosphate + UDP-alpha-D-galactose [RHEA:13989]
Member: UDP-glucose 4-epimerase (EC 5.1.3.2). Genes: STRCR_1227 (G5JTX7)
  UDP-alpha-D-glucose = UDP-alpha-D-galactose [RHEA:22168]
